Organism: Nonomuraea solani. Proteins placed by automatic annotation (unreviewed entries).

Sub-pathway: IMP from hypoxanthine
Step 1 of 1: hypoxanthine phosphoribosyltransferase (EC 2.4.2.8). Genes: SAMN05444920_104826 (A0A1H6D4R2)
  GMP + diphosphate = guanine + 5-phospho-alpha-D-ribose 1-diphosphate [RHEA:25424]
  IMP + diphosphate = hypoxanthine + 5-phospho-alpha-D-ribose 1-diphosphate [RHEA:17973]

Pathway: IMP biosynthesis via salvage pathway (purine metabolism) in Nonomuraea solani.
